Multi-process regulation > calcium-dependent signalling > calcium sensor and kinase (CPK)
Chenopodium quinoa, MapMan bin assignment (MapMan store resource 546)

Identifier: 27.8.4
Parent bin: Multi-process regulation > calcium-dependent signalling

Genes assigned to this bin (33):
aur62000129-ra, aur62000203-ra, aur62000624-ra, aur62002283-ra, aur62004642-ra, aur62006551-ra, aur62006977-ra, aur62008345-ra, aur62010180-ra, aur62012704-ra, aur62013181-ra, aur62013888-ra, aur62014281-ra, aur62015413-ra, aur62015780-ra, aur62019309-ra, aur62019775-ra, aur62020439-ra, aur62021752-ra, aur62021951-ra, aur62022694-ra, aur62024429-ra, aur62026022-ra, aur62029467-ra, aur62030499-ra,
aur62030690-ra, aur62030795-ra, aur62034155-ra, aur62036309-ra, aur62036334-ra, aur62036705-ra, aur62038418-ra, aur62044298-ra
